Citric Acid Cycle in Desulfosporosinus orientis DSM 765
Subsystem of EMBL GEMs Desulfosporosinus orientis DSM 765, a genome-scale metabolic model of Desulfosporosinus orientis DSM 765. It holds 9 reactions and 20 genes.
The model file names no subsystems; reactions are grouped by the subsystem or pathway that their identifiers have in BiGG, VMH, KEGG or MetaCyc, so a group may be only a fragment of its pathway.

reaction | equation | compartment | EC | gene rule | PMID
Fumarase | Fumarate + H2O ⇌ L-Malate | cytosol | 4.2.1.2 | WP_014187446.1 and WP_014187447.1 | -
Succinate dehydrogenase | FADH2 + Fumarate → FAD + Succinate | cytosol | 1.3.5.1 | WP_014186104.1 or (WP_014184134.1 and WP_014184150.1 and WP_014184151.1) | -
Succinyl-CoA synthetase (ADP-forming) | ATP + CoA + Succinate ⇌ ADP + Phosphate + Succinyl-CoA | cytosol | 6.2.1.5 | (WP_014183336.1 and WP_014183337.1) or (WP_014183336.1 and WP_014184139.1) | -
Aconitase | Citrate ⇌ Isocitrate | cytosol | 4.2.1.3 | WP_014185920.1 or (WP_014186972.1 and WP_014186973.1) | -
Aconitase (half-reaction B, Isocitrate hydro-lyase) | Cis-Aconitate + H2O ⇌ Isocitrate | cytosol | 4.2.1.3 | WP_014185920.1 | -
Isocitrate dehydrogenase (NADP) | Isocitrate + NADP+ ⇌ 2-Oxoglutarate + CO2 + NADPH | cytosol | 1.1.1.42 | WP_014183960.1 | -
Aconitase (half-reaction A, Citrate hydro-lyase) | Citrate ⇌ Cis-Aconitate + H2O | cytosol | 4.2.1.3 | WP_014185920.1 | -
Citrate lyase | Citrate → Acetate + Oxaloacetate | cytosol | 4.1.3.6 | (WP_014186683.1 and WP_014186684.1 and WP_014186685.1) or (WP_014186683.1 and WP_014186684.1 and WP_014187455.1) or (WP_014186683.1 and WP_014186685.1 and WP_042331669.1) or (WP_014186683.1 and WP_014187455.1 and WP_042331669.1) or (WP_014186684.1 and WP_014186685.1 and WP_014187453.1) or (WP_014186684.1 and WP_014187453.1 and WP_014187455.1) or (WP_014186685.1 and WP_014187453.1 and WP_042331669.1) or (WP_014187453.1 and WP_014187455.1 and WP_042331669.1) | -
Citrate synthase | Acetyl-CoA + H2O + Oxaloacetate → Citrate + CoA + H+ | cytosol | 2.3.3.3 | WP_014186259.1 | -